Organism: Candidatus Electronema aureum. Proteins placed by automatic annotation (unreviewed entries).

Sub-pathway: (S)-tetrahydrodipicolinate from L-aspartate
Step 1 of 4: aspartate kinase (EC 2.7.2.4). Genes: CDV28_1205 (A0A521G0U4)
  L-aspartate + ATP = 4-phospho-L-aspartate + ADP [RHEA:23776]
Step 2 of 4: aspartate-semialdehyde dehydrogenase (EC 1.2.1.11). Genes: asd (CDV28_10767, A0A521G352)
  L-aspartate 4-semialdehyde + phosphate + NADP(+) = 4-phospho-L-aspartate + NADPH + H(+) [RHEA:24284]
Step 3 of 4: 4-hydroxy-tetrahydrodipicolinate synthase (EC 4.3.3.7). Genes: dapA (CDV28_11339, A0A521G2D2)
  L-aspartate 4-semialdehyde + pyruvate = (2S,4S)-4-hydroxy-2,3,4,5-tetrahydrodipicolinate + H2O + H(+) [RHEA:34171]
Step 4 of 4: 4-hydroxy-tetrahydrodipicolinate reductase (EC 1.17.1.8). Genes: dapB (CDV28_11341, A0A521G1W3)
  (S)-2,3,4,5-tetrahydrodipicolinate + NAD(+) + H2O = (2S,4S)-4-hydroxy-2,3,4,5-tetrahydrodipicolinate + NADH + H(+) [RHEA:35323]
  (S)-2,3,4,5-tetrahydrodipicolinate + NADP(+) + H2O = (2S,4S)-4-hydroxy-2,3,4,5-tetrahydrodipicolinate + NADPH + H(+) [RHEA:35331]

Sub-pathway: LL-2,6-diaminopimelate from (S)-tetrahydrodipicolinate (aminotransferase route)
Step 1 of 1: LL-diaminopimelate aminotransferase (EC 2.6.1.83). Genes: CDV28_10337 (A0A521G448)
  (2S,6S)-2,6-diaminopimelate + 2-oxoglutarate = (S)-2,3,4,5-tetrahydrodipicolinate + L-glutamate + H2O + H(+) [RHEA:23988]

Sub-pathway: DL-2,6-diaminopimelate from LL-2,6-diaminopimelate
Step 1 of 1: diaminopimelate epimerase (EC 5.1.1.7). Genes: dapF (CDV28_11335, A0A521G1V9)
  (2S,6S)-2,6-diaminopimelate = meso-2,6-diaminopimelate [RHEA:15393]

Sub-pathway: L-lysine from DL-2,6-diaminopimelate
Step 1 of 1: diaminopimelate decarboxylase (EC 4.1.1.20). Genes: lysA (CDV28_1206, A0A521G1B4)
  meso-2,6-diaminopimelate + H(+) = L-lysine + CO2 [RHEA:15101]

Pathway: L-lysine biosynthesis via DAP pathway (amino-acid biosynthesis) in Candidatus Electronema aureum.
